Organism: Lupinus angustifolius. Proteins placed by automatic annotation (unreviewed entries).

Sub-pathway: putrescine from L-ornithine
Step 1 of 1: ornithine decarboxylase (EC 4.1.1.17). Genes: LDC (F5HPR7), TanjilG_05422 (A0A1J7IIN9), TanjilG_09726 (A0A4P1QW70)
  L-ornithine + H(+) = putrescine + CO2 [RHEA:22964]

Pathway: putrescine biosynthesis via L-ornithine pathway (amine and polyamine biosynthesis) in Lupinus angustifolius.
